Organism: Aquilegia oxysepala
Source: MapMan bin assignment (PLAZA 5.0)

Genes assigned to this bin (6):
Aqoxy7G00222, Aqoxy1G00812, Aqoxy5G00232, Aqoxy2G02930, Aqoxy5G04081, Aqoxy2G00663

MapMan bin: Protein modification > phosphorylation > protein serine/threonine phosphatase superfamily > PPP Fe-Zn-dependent phosphatase families > PP1-class phosphatase
Identifier: 18.4.25.1.1
Parent bin: Protein modification > phosphorylation > protein serine/threonine phosphatase superfamily > PPP Fe-Zn-dependent phosphatase families
